Menaquinone biosynthesis in Thermomonospora cellulosilytica

Class: Quinol/quinone metabolism. Proteins placed by automatic annotation (unreviewed entries).

Sub-pathway: menaquinol from 1,4-dihydroxy-2-naphthoate
Step 1 of 2: 1,4-dihydroxy-2-naphthoate polyprenyltransferase (EC 2.5.1.74). Genes: menA (HNR21_005863, A0A7W3N3P5)
  an all-trans-polyprenyl diphosphate + 1,4-dihydroxy-2-naphthoate + H(+) = a 2-demethylmenaquinol + CO2 + diphosphate [RHEA:26478]
Step 2 of 2: demethylmenaquinone methyltransferase (EC 2.1.1.163). Genes: menG (HNR21_000300, A0A7W3MT59)
  a 2-demethylmenaquinol + S-adenosyl-L-methionine = a menaquinol + S-adenosyl-L-homocysteine + H(+) [RHEA:42640]

Not placed at a step:
Member: o-succinylbenzoate synthase (EC 4.2.1.113). Genes: menC (HNR21_004535, A0A7W3R9R4)
  (1R,6R)-6-hydroxy-2-succinyl-cyclohexa-2,4-diene-1-carboxylate = 2-succinylbenzoate + H2O [RHEA:10196]
Member: 2-succinyl-5-enolpyruvyl-6-hydroxy-3-cyclohexene-1-carboxylic-acid synthase (EC 2.2.1.9). Genes: menD (HNR21_004536, A0A7W3RAF2)
  isochorismate + 2-oxoglutarate + H(+) = 5-enolpyruvoyl-6-hydroxy-2-succinyl-cyclohex-3-ene-1-carboxylate + CO2 [RHEA:25593]
Member: 1,4-dihydroxy-2-naphthoyl-CoA synthase (EC 4.1.3.36). Genes: menB (HNR21_004534, A0A7W3N192)
  2-succinylbenzoyl-CoA + H(+) = 1,4-dihydroxy-2-naphthoyl-CoA + H2O [RHEA:26562]
